Organism: Musa acuminata
Source: MapMan bin assignment (PLAZA 5.0)

Genes assigned to this bin (4):
Ma10_g05730, Ma08_g13150, Ma11_g01820, Ma11_g20470

MapMan bin: RNA biosynthesis > RNA polymerase II-dependent transcription > RNA polymerase-II phosphorylation/dephosphorylation > group-I phosphatase
Identifier: 15.3.2.2
Parent bin: RNA biosynthesis > RNA polymerase II-dependent transcription > RNA polymerase-II phosphorylation/dephosphorylation
